MapMan bin: Vesicle trafficking > post-Golgi trafficking > clathrin coated vesicle (CCV) machinery > AP-5 cargo adaptor complex > large subunit beta (AP5B)
Species: Ananas comosus
Database: MapMan bin assignment (PLAZA 5.0)
Identifier: 22.3.1.6.2
Parent bin: Vesicle trafficking > post-Golgi trafficking > clathrin coated vesicle (CCV) machinery > AP-5 cargo adaptor complex

Genes assigned to this bin (1):
- Aco022980
